Chlorophyll biosynthesis (light-independent) in Cyanobacterium stanieri PCC 7202

Class: Porphyrin-containing compound metabolism. Proteins placed by automatic annotation (unreviewed entries).

Member: ferredoxin:protochlorophyllide reductase (ATP-dependent) (EC 1.3.7.7). Genes: chlB (Cyast_0617, K9YIA5), chlL (Cyast_1027, K9YJ68), chlN (Cyast_1028, K9YKK2)
  chlorophyllide a + oxidized 2[4Fe-4S]-[ferredoxin] + 2 ADP + 2 phosphate = protochlorophyllide a + reduced 2[4Fe-4S]-[ferredoxin] + 2 ATP + 2 H2O [RHEA:28202]
Member: magnesium-protoporphyrin IX monomethyl ester (oxidative) cyclase (EC 1.14.13.81). Genes: acsF (Cyast_0064, K9YIW9), acsF (Cyast_2869, K9YPL3)
  Mg-protoporphyrin IX 13-monomethyl ester + 3 NADPH + 3 O2 + 2 H(+) = 3,8-divinyl protochlorophyllide a + 3 NADP(+) + 5 H2O [RHEA:33235]
